Organism: Eucalyptus grandis
Source: PlantRegMap
Method: promoter scan with the factor's binding motif, no further support

Genes with the motif in their promoter (473):
Eucgr.A00120, Eucgr.A00139, Eucgr.A00157, Eucgr.A00272, Eucgr.A00405, Eucgr.A00435, Eucgr.A00480, Eucgr.A00492, Eucgr.A00509, Eucgr.A00605, Eucgr.A00614, Eucgr.A00936, Eucgr.A00937, Eucgr.A00938, Eucgr.A00943, Eucgr.A00948, Eucgr.A01002, Eucgr.A01061, Eucgr.A01096, Eucgr.A01097, Eucgr.A01104, Eucgr.A01105, Eucgr.A01259, Eucgr.A01280, Eucgr.A01388,
Eucgr.A01465, Eucgr.A01525, Eucgr.A01712, Eucgr.A01741, Eucgr.A01853, Eucgr.A01919, Eucgr.A01969, Eucgr.A02069, Eucgr.A02176, Eucgr.A02187, Eucgr.A02257, Eucgr.A02309, Eucgr.A02459, Eucgr.A02597, Eucgr.A02734, Eucgr.A02780, Eucgr.A02781, Eucgr.A02802, Eucgr.A02848, Eucgr.A02880, Eucgr.A02920, Eucgr.B00050, Eucgr.B00055, Eucgr.B00190, Eucgr.B00417,
Eucgr.B00453, Eucgr.B00519, Eucgr.B00526, Eucgr.B00602, Eucgr.B00695, Eucgr.B00904, Eucgr.B01368, Eucgr.B01452, Eucgr.B01468, Eucgr.B01571, Eucgr.B01688, Eucgr.B01929, Eucgr.B02028, Eucgr.B02039, Eucgr.B02159, Eucgr.B02278, Eucgr.B02345, Eucgr.B02346, Eucgr.B02347, Eucgr.B02429, Eucgr.B02522, Eucgr.B02582, Eucgr.B02600, Eucgr.B02677, Eucgr.B02754,
Eucgr.B02854, Eucgr.B02891, Eucgr.B03011, Eucgr.B03037, Eucgr.B03064, Eucgr.B03418, Eucgr.B03465, Eucgr.B03500, Eucgr.B03565, Eucgr.B03615, Eucgr.B03693, Eucgr.B03703, Eucgr.B03993, Eucgr.B04026, Eucgr.C00129, Eucgr.C00168, Eucgr.C00253, Eucgr.C00409, Eucgr.C00427, Eucgr.C00550, Eucgr.C00674, Eucgr.C00699, Eucgr.C00802, Eucgr.C00836, Eucgr.C00925,
Eucgr.C01011, Eucgr.C01106, Eucgr.C01107, Eucgr.C01246, Eucgr.C01299, Eucgr.C01300, Eucgr.C01455, Eucgr.C01648, Eucgr.C01709, Eucgr.C01882, Eucgr.C01900, Eucgr.C01902, Eucgr.C01903, Eucgr.C01943, Eucgr.C01955, Eucgr.C01968, Eucgr.C02361, Eucgr.C02501, Eucgr.C02536, Eucgr.C02580, Eucgr.C02587, Eucgr.C02808, Eucgr.C02816, Eucgr.C02878, Eucgr.C03023,
Eucgr.C03214, Eucgr.C03288, Eucgr.C03417, Eucgr.C03541, Eucgr.C03543, Eucgr.C03547, Eucgr.C03551, Eucgr.C03886, Eucgr.C03936, Eucgr.C04011, Eucgr.C04109, Eucgr.C04111, Eucgr.C04149, Eucgr.C04225, Eucgr.D00034, Eucgr.D00369, Eucgr.D00532, Eucgr.D00679, Eucgr.D00704, Eucgr.D00705, Eucgr.D00707, Eucgr.D00720, Eucgr.D00833, Eucgr.D00860, Eucgr.D01002,
Eucgr.D01033, Eucgr.D01222, Eucgr.D01352, Eucgr.D01396, Eucgr.D01477, Eucgr.D01499, Eucgr.D01685, Eucgr.D01898, Eucgr.D01914, Eucgr.D01935, Eucgr.D01946, Eucgr.D02111, Eucgr.D02191, Eucgr.D02254, Eucgr.D02280, Eucgr.D02283, Eucgr.D02325, Eucgr.D02375, Eucgr.D02466, Eucgr.D02475, Eucgr.D02505, Eucgr.E00007, Eucgr.E00110, Eucgr.E00133, Eucgr.E00149,
Eucgr.E00317, Eucgr.E00401, Eucgr.E00422, Eucgr.E00562, Eucgr.E00765, Eucgr.E01008, Eucgr.E01092, Eucgr.E01208, Eucgr.E01312, Eucgr.E01359, Eucgr.E01441, Eucgr.E01962, Eucgr.E02332, Eucgr.E02351, Eucgr.E02481, Eucgr.E02529, Eucgr.E02595, Eucgr.E02619, Eucgr.E02736, Eucgr.E02740, Eucgr.E02853, Eucgr.E03404, Eucgr.E03495, Eucgr.E03738, Eucgr.E03829,
Eucgr.E03960, Eucgr.E04032, Eucgr.E04033, Eucgr.E04034, Eucgr.E04036, Eucgr.E04038, Eucgr.F00025, Eucgr.F00026, Eucgr.F00091, Eucgr.F00188, Eucgr.F00330, Eucgr.F00331, Eucgr.F00359, Eucgr.F00361, Eucgr.F00489, Eucgr.F00578, Eucgr.F00597, Eucgr.F00761, Eucgr.F00807, Eucgr.F00828, Eucgr.F01017, Eucgr.F01109, Eucgr.F01130, Eucgr.F01506, Eucgr.F01556,
Eucgr.F01732, Eucgr.F01920, Eucgr.F01938, Eucgr.F01950, Eucgr.F02096, Eucgr.F02098, Eucgr.F02237, Eucgr.F02355, Eucgr.F02381, Eucgr.F02422, Eucgr.F02500, Eucgr.F02555, Eucgr.F02651, Eucgr.F02691, Eucgr.F02756, Eucgr.F02813, Eucgr.F02888, Eucgr.F02901, Eucgr.F03173, Eucgr.F03174, Eucgr.F03259, Eucgr.F03364, Eucgr.F03437, Eucgr.F03457, Eucgr.F03518,
Eucgr.F03541, Eucgr.F03542, Eucgr.F03598, Eucgr.F03605, Eucgr.F03656, Eucgr.F03801, Eucgr.F03990, Eucgr.F04127, Eucgr.F04133, Eucgr.F04331, Eucgr.G00022, Eucgr.G00058, Eucgr.G00580, Eucgr.G00769, Eucgr.G00772, Eucgr.G00865, Eucgr.G00874, Eucgr.G00887, Eucgr.G01247, Eucgr.G01323, Eucgr.G01498, Eucgr.G01773, Eucgr.G01934, Eucgr.G01942, Eucgr.G02098,
Eucgr.G02257, Eucgr.G02287, Eucgr.G02433, Eucgr.G02493, Eucgr.G02502, Eucgr.G02545, Eucgr.G02719, Eucgr.G02937, Eucgr.G03021, Eucgr.G03055, Eucgr.G03085, Eucgr.H00036, Eucgr.H00051, Eucgr.H00150, Eucgr.H00170, Eucgr.H00177, Eucgr.H00253, Eucgr.H00255, Eucgr.H00427, Eucgr.H00491, Eucgr.H00588, Eucgr.H00652, Eucgr.H00681, Eucgr.H00879, Eucgr.H00989,
Eucgr.H01102, Eucgr.H01181, Eucgr.H01193, Eucgr.H01291, Eucgr.H01446, Eucgr.H01616, Eucgr.H01834, Eucgr.H01941, Eucgr.H01943, Eucgr.H02098, Eucgr.H02120, Eucgr.H02157, Eucgr.H02170, Eucgr.H02232, Eucgr.H02235, Eucgr.H02317, Eucgr.H02318, Eucgr.H02392, Eucgr.H02498, Eucgr.H02579, Eucgr.H03158, Eucgr.H03525, Eucgr.H03585, Eucgr.H03636, Eucgr.H03637,
Eucgr.H03794, Eucgr.H03840, Eucgr.H03863, Eucgr.H03864, Eucgr.H03865, Eucgr.H03972, Eucgr.H04111, Eucgr.H04159, Eucgr.H04421, Eucgr.H04428, Eucgr.H04635, Eucgr.H04903, Eucgr.H04928, Eucgr.I00254, Eucgr.I00290, Eucgr.I00350, Eucgr.I00395, Eucgr.I00454, Eucgr.I00517, Eucgr.I00623, Eucgr.I00881, Eucgr.I00962, Eucgr.I01017, Eucgr.I01113, Eucgr.I01142,
Eucgr.I01379, Eucgr.I01381, Eucgr.I01451, Eucgr.I01571, Eucgr.I01603, Eucgr.I01663, Eucgr.I01711, Eucgr.I01753, Eucgr.I01914, Eucgr.I01916, Eucgr.I01937, Eucgr.I02052, Eucgr.I02058, Eucgr.I02232, Eucgr.I02387, Eucgr.I02436, Eucgr.I02722, Eucgr.I02729, Eucgr.I02730, Eucgr.J00350, Eucgr.J00359, Eucgr.J00689, Eucgr.J00922, Eucgr.J00987, Eucgr.J00999,
Eucgr.J01026, Eucgr.J01047, Eucgr.J01105, Eucgr.J01109, Eucgr.J01165, Eucgr.J01167, Eucgr.J01306, Eucgr.J01312, Eucgr.J01321, Eucgr.J01329, Eucgr.J01335, Eucgr.J01504, Eucgr.J01589, Eucgr.J01790, Eucgr.J01842, Eucgr.J01941, Eucgr.J01953, Eucgr.J02054, Eucgr.J02253, Eucgr.J02286, Eucgr.J02307, Eucgr.J02360, Eucgr.J02800, Eucgr.J02890, Eucgr.K00034,
Eucgr.K00307, Eucgr.K00421, Eucgr.K00520, Eucgr.K00611, Eucgr.K00612, Eucgr.K00614, Eucgr.K01034, Eucgr.K01265, Eucgr.K01272, Eucgr.K01350, Eucgr.K01528, Eucgr.K01611, Eucgr.K01645, Eucgr.K01646, Eucgr.K01649, Eucgr.K01954, Eucgr.K01964, Eucgr.K01978, Eucgr.K02091, Eucgr.K02184, Eucgr.K02300, Eucgr.K02428, Eucgr.K02519, Eucgr.K02532, Eucgr.K02641,
Eucgr.K02656, Eucgr.K02683, Eucgr.K02688, Eucgr.K02713, Eucgr.K02750, Eucgr.K02843, Eucgr.K02891, Eucgr.K03147, Eucgr.K03152, Eucgr.K03239, Eucgr.K03299, Eucgr.K03379, Eucgr.K03421, Eucgr.K03469, Eucgr.K03498, Eucgr.L00026, Eucgr.L00261, Eucgr.L00394, Eucgr.L00401, Eucgr.L00464, Eucgr.L00540, Eucgr.L00666, Eucgr.L01004, Eucgr.L01241, Eucgr.L01276,
Eucgr.L01290, Eucgr.L01371, Eucgr.L01480, Eucgr.L01527, Eucgr.L01549, Eucgr.L01618, Eucgr.L01672, Eucgr.L01724, Eucgr.L01899, Eucgr.L01962, Eucgr.L02000, Eucgr.L02001, Eucgr.L02128, Eucgr.L02660, Eucgr.L02774, Eucgr.L02938, Eucgr.L02972, Eucgr.L03125, Eucgr.L03130, Eucgr.L03182, Eucgr.L03264, Eucgr.L03393, Eucgr.L03703

Regulon: Eucgr.F01981 targets
